Organism: Populus trichocarpa
Source: MapMan bin assignment (PLAZA 5.0)

Genes assigned to this bin (2):
- LOC18104414 (ran-binding protein M homolog)
- LOC7475787 (ran-binding protein M homolog)

MapMan bin: Protein homeostasis > ubiquitin-proteasome system > N-degron pathways > Pro/N-degron pathway > GID ubiquitination complex > component RanBPM/GID1
Identifier: 19.2.1.3.1.1
Parent bin: Protein homeostasis > ubiquitin-proteasome system > N-degron pathways > Pro/N-degron pathway > GID ubiquitination complex
